EMBL GEMs Acinetobacter qingfengensis ANC 4671: Glycolysis / Gluconeogenesis
Organism: Acinetobacter qingfengensis ANC 4671
16 reactions and 18 genes.
The model file names no subsystems; reactions are grouped by the subsystem or pathway that their identifiers have in BiGG, VMH, KEGG or MetaCyc, so a group may be only a fragment of its pathway.

- Ethanol + NADP+ ⇌ Acetaldehyde + H+ + NADPH in the cytosol. Alcohol dehydrogenase (ethanol, NADP) (EC 1.1.1.1, 1.1.1.184, 1.1.1.2), encoded by WP_070068672.1.
- D-Glycerate 2-phosphate ⇌ H2O + Phosphoenolpyruvate in the cytosol. Enolase (EC 4.2.1.11), encoded by WP_070070784.1.
- ADP + H+ + Phosphoenolpyruvate → ATP + Pyruvate in the cytosol. Pyruvate kinase (EC 2.7.1.40), encoded by WP_070070438.1.
- CoA + NAD+ + Pyruvate → Acetyl-CoA + CO2 + NADH in the cytosol. Pyruvate dehydrogenase (EC 2.3.1.12), encoded by WP_070068746.1 and WP_070071075.1 and WP_070071076.1.
- ATP + H2O + Pyruvate → AMP + 2 H+ + Phosphoenolpyruvate + Phosphate in the cytosol. Phosphoenolpyruvate synthase (EC 2.7.9.2), encoded by WP_070069144.1.
- D-Fructose 1,6-bisphosphate ⇌ Dihydroxyacetone phosphate + Glyceraldehyde 3-phosphate in the cytosol. Fructose-bisphosphate aldolase (EC 4.1.2.13), encoded by WP_070068777.1.
- Dihydroxyacetone phosphate ⇌ Glyceraldehyde 3-phosphate in the cytosol. Triose-phosphate isomerase (EC 5.3.1.1), encoded by WP_070069067.1.
- Glyceraldehyde 3-phosphate + NAD+ + Phosphate ⇌ 3-Phospho-D-glyceroyl phosphate + H+ + NADH in the cytosol. Glyceraldehyde-3-phosphate dehydrogenase (EC 1.2.1.59), encoded by WP_070069240.1 or WP_070070839.1.
- 3-Phospho-D-glycerate + ATP ⇌ 3-Phospho-D-glyceroyl phosphate + ADP in the cytosol. Phosphoglycerate kinase (EC 2.7.2.3), encoded by WP_070068779.1 or WP_070069067.1.
- D-Fructose 1,6-bisphosphate + H2O → D-Fructose 6-phosphate + Phosphate in the cytosol. Fructose-bisphosphatase (EC 3.1.3.11), encoded by WP_070068541.1.
- Beta D glucose 6 phosphate ⇌ D-Fructose 6-phosphate in the cytosol. Glucose 6 phosphate isomerase (EC 5.3.1.9), encoded by WP_070068419.1.
- D-Glucose 6-phosphate ⇌ D-Fructose 6-phosphate in the cytosol. Glucose-6-phosphate isomerase (EC 5.3.1.9), encoded by WP_070068419.1.
- GTP + Oxaloacetate → CO2 + GDP + Phosphoenolpyruvate in the cytosol. PEPCK re (EC 4.1.1.32), encoded by WP_070070148.1.
- D-Glycerate 2-phosphate ⇌ 3-Phospho-D-glycerate in the cytosol. Phosphoglycerate mutase (EC 5.4.2.12), encoded by WP_070070463.1 or WP_070070904.1.
- D-Glucose 6-phosphate + H2O → D-Glucose + Phosphate in the cytosol. Glucose-6-phosphate phosphatase (EC 3.1.3.9), encoded by WP_070069324.1.
- ATP + D-Glucose → ADP + D-Glucose 6-phosphate + H+ in the cytosol. Hexokinase (D-glucose:ATP) (EC 2.7.1.2), no gene assigned.